Protoheme biosynthesis in Actinomyces massiliensis F0489

Class: Porphyrin-containing compound metabolism. Proteins placed by automatic annotation (unreviewed entries).

Member: coproporphyrin ferrochelatase (EC 4.99.1.9). Genes: HMPREF1318_1991 (J1HD46)
  Fe-coproporphyrin III + 2 H(+) = coproporphyrin III + Fe(2+) [RHEA:49572]
